Organism: Micromonospora lupini str. Lupac 08. Proteins placed by automatic annotation (unreviewed entries).

Member: ribonucleoside-diphosphate reductase (EC 1.17.4.1). Genes: nrdA (MILUP08_42954, I0L2H6), nrdB (MILUP08_42955, I0L2H7)
  a 2'-deoxyribonucleoside 5'-diphosphate + [thioredoxin]-disulfide + H2O = a ribonucleoside 5'-diphosphate + [thioredoxin]-dithiol [RHEA:23252]

Pathway: DNA replication (genetic information processing) in Micromonospora lupini str. Lupac 08.
